Terpenoid backbone biosynthesis in unclassified Clostridiales 5 (metagenomic species pangenome msp_0931)
Subsystem of Gut microbiome atlas model msp_0931, a genome-scale metabolic model of unclassified Clostridiales 5 (metagenomic species pangenome msp_0931). It holds 15 reactions.
The model file names no subsystems; reactions are grouped by the subsystem or pathway that their identifiers have in BiGG, VMH, KEGG or MetaCyc, so a group may be only a fragment of its pathway.

- 2 NAD + CoA + Mevalonic acid <-> 2 NADH + 2 H+ + HMG-CoA in the cytosol. (R)-Mevalonate:NAD+ oxidoreductase (CoA-acetylating) (EC 1.1.1.88), no gene assigned.
- ATP + 5-phosphomevalonate <-> ADP + 5-diphosphomevalonate in the cytosol. ATP:(R)-5-phosphomevalonate phosphotransferase (EC 2.7.4.2), no gene assigned.
- ATP + 5-diphosphomevalonate -> ADP + Phosphate + CO2 + Isopentenyldiphosphate in the cytosol. ATP:(R)-5-diphosphomevalonate carboxy-lyase (dehydrating) (EC 4.1.1.33), no gene assigned.
- Isopentenyldiphosphate <-> DMAPP in the cytosol. Isopentenyl-diphosphate delta3-delta2-isomerase (EC 5.3.3.2), no gene assigned.
- Isopentenyldiphosphate + DMAPP -> PPi + Geranyldiphosphate in the cytosol. Dimethylallyl-diphosphate:isopentenyl-diphosphate (EC 2.5.1.1, 2.5.1.10, 2.5.1.29), no gene assigned.
- Isopentenyldiphosphate + Geranyldiphosphate -> PPi + Farnesyldiphosphate in the cytosol. Geranyl-diphosphate:isopentenyl-diphosphate geranyltrans-transferase (EC 2.5.1.1, 2.5.1.10, 2.5.1.29), no gene assigned.
- Isopentenyldiphosphate + Farnesyldiphosphate -> PPi + Geranylgeranyl diphosphate in the cytosol. trans,trans-Farnesyl-diphosphate:isopentenyl-diphosphate (EC 2.5.1.29), no gene assigned.
- 3 Isopentenyldiphosphate + Farnesyldiphosphate -> 3 PPi + all-trans-Hexaprenyl diphosphate in the cytosol. Hexaprenyl-pyrophosphate-synthase (EC 2.5.1.83), no gene assigned.
- 7 Isopentenyldiphosphate + trans,trans,cis-Geranylgeranyl diphosphate -> 7 PPi + Bactoprenyl diphosphate in the cytosol. di-trans,poly-cis-Decaprenyl-diphosphate:isopentenyl-diphosphate (EC 2.5.1.31), no gene assigned.
- CTP + 2-C-methyl-D-erythritol4-phosphate <-> PPi + 4--cytidine5-diphospho-2-C-methyl-D-erythritol in the cytosol. CTP: 2-C-Methyl-D-erythritol 4-phosphate cytidylyltransferase (EC 2.7.7.60), no gene assigned.
- ATP + 4--cytidine5-diphospho-2-C-methyl-D-erythritol <-> ADP + 2-phospho-4--cytidine5-diphospho-2-C-methyl-D-erythritol in the cytosol. ATP: 4-(Cytidine 5'-diphospho)-2-C-methyl-D-erythritol (EC 2.7.1.148), no gene assigned.
- CMP + 2-C-methyl-D-erythritol2-4-cyclodiphosphate -> 2-phospho-4--cytidine5-diphospho-2-C-methyl-D-erythritol in the cytosol. 2-Phospho-4-(cytidine 5'-diphospho)-2-C-methyl-D-erythritol (EC 4.6.1.12), no gene assigned.
- NADP + 2-C-methyl-D-erythritol4-phosphate <-> NADPH + H+ + 1-deoxy-D-xylulose5-phosphate in the cytosol. 1-Deoxy-D-xylulose-5-phosphate isomeroreductase (EC 1.1.1.267), no gene assigned.
- NADPH + H+ + 1-Hydroxy-2-methyl-2-butenyl 4-diphosphate -> H2O + NADP + Isopentenyldiphosphate in the cytosol. isopentenyl-diphosphate:NAD(P)+ oxidoreductase (EC 1.17.1.2), no gene assigned.
- NADH + H+ + 1-Hydroxy-2-methyl-2-butenyl 4-diphosphate -> H2O + NAD + DMAPP in the cytosol. 1-hydroxy-2-methyl-2-(E)-butenyl 4-diphosphate reductase (dmpp) (EC 1.17.1.2), no gene assigned.